L-arginine biosynthesis in Clostridium tagluense

Class: Amino-acid biosynthesis. Proteins placed by automatic annotation (unreviewed entries).

Sub-pathway: carbamoyl phosphate from bicarbonate
Step 1 of 1: carbamoyl-phosphate synthase (glutamine-hydrolyzing) (EC 6.3.5.5). Genes: carA (Ctaglu_19420, A0A401ULE6)
  hydrogencarbonate + L-glutamine + 2 ATP + H2O = carbamoyl phosphate + L-glutamate + 2 ADP + phosphate + 2 H(+) [RHEA:18633]
  L-glutamine + H2O = L-glutamate + NH4(+) [RHEA:15889]
Step 1 of 1: carbamoyl-phosphate synthase (glutamine-hydrolyzing) (EC 6.3.5.5); carbamoyl-phosphate synthase (ammonia) (EC 6.3.4.16). Genes: carB1 (Ctaglu_19430, A0A401ULA4)
  hydrogencarbonate + L-glutamine + 2 ATP + H2O = carbamoyl phosphate + L-glutamate + 2 ADP + phosphate + 2 H(+) [RHEA:18633]
  hydrogencarbonate + NH4(+) + 2 ATP = carbamoyl phosphate + 2 ADP + phosphate + 2 H(+) [RHEA:18029]

Sub-pathway: L-arginine from L-ornithine and carbamoyl phosphate
Step 2 of 3: argininosuccinate synthase (EC 6.3.4.5). Genes: argG (Ctaglu_19470, A0A401UL94)
  L-citrulline + L-aspartate + ATP = 2-(N(omega)-L-arginino)succinate + AMP + diphosphate + H(+) [RHEA:10932]
Step 3 of 3: argininosuccinate lyase (EC 4.3.2.1). Genes: argH (Ctaglu_19480, A0A401ULD5)
  2-(N(omega)-L-arginino)succinate = fumarate + L-arginine [RHEA:24020]

Not placed at a step:
Other members. Genes: argR (Ctaglu_10870, A0A401UIU9)
